UDP-N-acetyl-alpha-D-glucosamine biosynthesis in Pectinatus brassicae

Class: Nucleotide-sugar biosynthesis. Proteins placed by automatic annotation (unreviewed entries).

Sub-pathway: UDP-N-acetyl-alpha-D-glucosamine from N-acetyl-alpha-D-glucosamine 1-phosphate
Step 1 of 1: UDP-N-acetylglucosamine diphosphorylase (EC 2.7.7.23); glucosamine-1-phosphate N-acetyltransferase (EC 2.3.1.157). Genes: glmU (HNR32_000042, A0A840UL26)
  N-acetyl-alpha-D-glucosamine 1-phosphate + UTP + H(+) = UDP-N-acetyl-alpha-D-glucosamine + diphosphate [RHEA:13509]
  alpha-D-glucosamine 1-phosphate + acetyl-CoA = N-acetyl-alpha-D-glucosamine 1-phosphate + CoA + H(+) [RHEA:13725]
